Organism: Capsicum annuum
Source: MapMan bin assignment (PLAZA 5.0)

ABC1 family (43):
CAN.G100.1, CAN.G108.12, CAN.G1180.1, CAN.G1228.8, CAN.G1280.46, CAN.G1358.18, CAN.G1506.4, CAN.G1557.13, CAN.G185.39, CAN.G204.7, CAN.G206.141, CAN.G206.80, CAN.G206.81, CAN.G22.49, CAN.G227.9, CAN.G247.5, CAN.G257.58, CAN.G257.63, CAN.G257.67, CAN.G278.7, CAN.G298.31, CAN.G337.22, CAN.G337.90, CAN.G339.10, CAN.G339.18,
CAN.G3446.1, CAN.G369.4, CAN.G397.62, CAN.G407.8, CAN.G441.2, CAN.G460.8, CAN.G484.98, CAN.G484.99, CAN.G496.3, CAN.G532.56, CAN.G548.21, CAN.G627.5, CAN.G638.21, CAN.G65.139, CAN.G67.4, CAN.G862.32, CAN.G900.28, CAN.G95.14

ABC2 family (68):
CAN.G628.32, CAN.G305.9, CAN.G676.30, CAN.G706.4, CAN.G2109.3, CAN.G930.10, CAN.G1059.7, CAN.G534.13, CAN.G622.5, CAN.G199.55, CAN.G162.86, CAN.G1143.7, CAN.G1374.19, CAN.G1693.15, CAN.G905.31, CAN.G107.28, CAN.G628.29, CAN.G2565.1, CAN.G199.53, CAN.G1374.20, CAN.G126.8, CAN.G523.46, CAN.G151.15, CAN.G706.6, CAN.G717.6,
CAN.G500.51, CAN.G628.30, CAN.G717.5, CAN.G1550.9, CAN.G523.47, CAN.G305.11, CAN.G1550.8, CAN.G289.36, CAN.G922.1, CAN.G356.2, CAN.G1374.21, CAN.G111.14, CAN.G2377.2, CAN.G309.38, CAN.G644.18, CAN.G506.14, CAN.G349.1, CAN.G1305.3, CAN.G443.4, CAN.G534.9, CAN.G1557.2, CAN.G575.43, CAN.G534.12, CAN.G853.32, CAN.G3.40,
CAN.G1664.2, CAN.G162.18, CAN.G350.30, CAN.G394.124, CAN.G456.25, CAN.G534.14, CAN.G500.52, CAN.G575.32, CAN.G809.46, CAN.G575.42, CAN.G884.11, CAN.G1711.16, CAN.G305.10, CAN.G628.31, CAN.G1602.9, CAN.G388.50, CAN.G1305.1, CAN.G1156.45

MapMan bin: Solute transport > primary active transport > ABC superfamily
Identifier: 24.1.3
Parent bin: Solute transport > primary active transport
Child terms with annotated genes: Solute transport > primary active transport > ABC superfamily > ABC1 family (43); Solute transport > primary active transport > ABC superfamily > ABC2 family (68)
